Organism: Dioscorea rotundata

Inferred computationally, by protein orthology, from the curated rice pathway; names of forms and residue numbers follow that pathway's proteins.

Steps (the source gives no order; links and order are inferred where one step's product is used by another):

(1) DWARF3 (D3) [nucleoplasm]->D53/D3 complex [nucleoplasm]
Equation: Homologues of DWARF3 (D3) + Homologues of DWARF53 (D53) -> D53/D3 complex
Location: nucleoplasm
Where:
  Homologues of DWARF3 (D3) = any of LOC120251661, DRNTG_21242
  Homologues of DWARF53 (D53) = any of LOC120268903, LOC120282049
  D53/D3 complex = complex of Homologues of DWARF3 (D3), Homologues of DWARF53 (D53)
Follows, from another pathway: Expression of DWARF3
Leads to: step 2

(2) Formation of D53 repressor complex
Equation: D53/D3 complex + TPL/TPR -> D3/D53/TPR:TPL complex
Location: nucleoplasm
Where:
  TPL/TPR = any of Homologues of TPL/TPR1 (Os01g0254100), Homologues of TPL/TPR2, LOC120268818
  Homologues of TPL/TPR1 (Os01g0254100) = any of DRNTG_06954, LOC120264767
  Homologues of TPL/TPR2 = any of LOC120259273, LOC120272002
  D3/D53/TPR:TPL complex = complex of TPL/TPR, D53/D3 complex

(3) Strigolactone (SL) binds to its receptor D14
Equation: LOC120253399 + strigolactone -> Strigolactone D14 complex
Location: nucleoplasm
Where:
  Strigolactone D14 complex = complex of strigolactone, LOC120253399

(4) proteosome mediated degradation of D53
Equation: D53/Ubiquitination complex -> proteosome mediated degraded D53
Location: nucleoplasm
Where:
  D53/Ubiquitination complex = complex of Homologues of DWARF3 (D3), Homologues of DWARF53 (D53), Ubiquitination complex, Ghost homologue of E2

(5) Transcription of IPA1
Outputs: LOC120253880
Location: nucleoplasm
Inhibitors (-): Homologues of DWARF53 (D53)

Participating genes (sub-pathways included) (15): DRNTG_02892, DRNTG_06954, DRNTG_21242, LOC120249749, LOC120251661, LOC120251765, LOC120253399, LOC120253880, LOC120259273, LOC120264767, LOC120268818, LOC120268903, LOC120272002, LOC120280175, LOC120282049

Pathway: Strigolactone signaling
Plant Reactome R-DRO-5654828; GO: response to strigolactone (GO:1902347)

Parent pathway: Hormone signaling, transport, and metabolism; Shoot gravitropism: development, growth, and architecture of shoot in response to gravity
Contains the pathways:
- Strigolactone biosynthesis